Organism: Armillaria ostoyae. Proteins placed by automatic annotation (unreviewed entries).

Sub-pathway: thiamine phosphate from 4-amino-2-methyl-5-diphosphomethylpyrimidine and 4-methyl-5-(2-phosphoethyl)-thiazole
Step 1 of 1: thiamine phosphate synthase (EC 2.5.1.3); hydroxyethylthiazole kinase (EC 2.7.1.50). Genes: ARMOST_00479 (A0A284QL97)
  2-[(2R,5Z)-2-carboxy-4-methylthiazol-5(2H)-ylidene]ethyl phosphate + 4-amino-2-methyl-5-(diphosphooxymethyl)pyrimidine + 2 H(+) = thiamine phosphate + CO2 + diphosphate [RHEA:47844]
  2-(2-carboxy-4-methylthiazol-5-yl)ethyl phosphate + 4-amino-2-methyl-5-(diphosphooxymethyl)pyrimidine + 2 H(+) = thiamine phosphate + CO2 + diphosphate [RHEA:47848]
  4-methyl-5-(2-phosphooxyethyl)-thiazole + 4-amino-2-methyl-5-(diphosphooxymethyl)pyrimidine + H(+) = thiamine phosphate + diphosphate [RHEA:22328]
  5-(2-hydroxyethyl)-4-methylthiazole + ATP = 4-methyl-5-(2-phosphooxyethyl)-thiazole + ADP + H(+) [RHEA:24212]

Pathway: thiamine diphosphate biosynthesis (cofactor biosynthesis) in Armillaria ostoyae.
